Protein biosynthesis > ribosome biogenesis > large ribosomal subunit (LSU) > LSU proteome > component eL24
Chenopodium quinoa, MapMan bin assignment (MapMan store resource 546)

Identifier: 17.1.2.1.26
Parent bin: Protein biosynthesis > ribosome biogenesis > large ribosomal subunit (LSU) > LSU proteome

Genes assigned to this bin (6):
- aur62010637-ra
- aur62023926-ra
- aur62038313-ra
- aur62017280-ra
- aur62016002-ra
- aur62021210-ra
